N(7)-methylguanine-tRNA biosynthesis in Algorimicrobium algoritergicola

Class: tRNA modification. Proteins placed by automatic annotation (unreviewed entries).

Member: tRNA (guanine(46)-N(7))-methyltransferase (EC 2.1.1.33). Genes: trmB (ES675_01170, A0A5D0R1A7)
  guanosine(46) in tRNA + S-adenosyl-L-methionine = N(7)-methylguanosine(46) in tRNA + S-adenosyl-L-homocysteine [RHEA:42708]
